Organism: Arabidopsis thaliana
Source: MapMan bin assignment (PLAZA 5.0)

Genes assigned to this bin (1):
- SDIR1 (RING/U-box superfamily protein)

MapMan bin: Phytohormone action > abscisic acid > perception and signalling > signal transducer (SDIR1)
Identifier: 11.1.2.5
Parent bin: Phytohormone action > abscisic acid > perception and signalling
